Glycolysis in Adineta steineri

Class: Carbohydrate degradation. Proteins placed by automatic annotation (unreviewed entries).

Sub-pathway: D-glyceraldehyde 3-phosphate and glycerone phosphate from D-glucose
Step 1 of 4: hexokinase (EC 2.7.1.1); glucokinase (EC 2.7.1.2). Genes: QVE165_LOCUS5345 (A0A813X039), QVE165_LOCUS3068 (A0A813XTA3), QVE165_LOCUS27299 (A0A814YEV5), QVE165_LOCUS55596 (A0A815M992), QVE165_LOCUS43056 (A0A815SVS1), QVE165_LOCUS46642 (A0A815WHK7)
  D-glucose + ATP = D-glucose 6-phosphate + ADP + H(+) [RHEA:17825]
  a D-hexose + ATP = a D-hexose 6-phosphate + ADP + H(+) [RHEA:22740]
  D-fructose + ATP = D-fructose 6-phosphate + ADP + H(+) [RHEA:16125]
Step 1 of 4: hexokinase (EC 2.7.1.1); glucokinase (EC 2.7.1.2); mannokinase (EC 2.7.1.7). Genes: QVE165_LOCUS588 (A0A813N7E9), QVE165_LOCUS717 (A0A813NMC2), QVE165_LOCUS23755 (A0A813YRC0), QVE165_LOCUS28330 (A0A814YHL0), QVE165_LOCUS61688 (A0A816EP92)
  D-glucose + ATP = D-glucose 6-phosphate + ADP + H(+) [RHEA:17825]
  a D-hexose + ATP = a D-hexose 6-phosphate + ADP + H(+) [RHEA:22740]
  D-fructose + ATP = D-fructose 6-phosphate + ADP + H(+) [RHEA:16125]
  D-mannose + ATP = D-mannose 6-phosphate + ADP + H(+) [RHEA:11028]
Step 2 of 4: glucose-6-phosphate isomerase (EC 5.3.1.9). Genes: pgi (QVE165_LOCUS18104, A0A814L8P8), pgi (QVE165_LOCUS20756, A0A818V0J9)
  alpha-D-glucose 6-phosphate = beta-D-fructose 6-phosphate [RHEA:11816]
Step 3 of 4: 6-phosphofructokinase (EC 2.7.1.11). Genes: QVE165_LOCUS31811 (A0A814IEF9), QVE165_LOCUS31955 (A0A815ET03), QVE165_LOCUS28932 (A0A815L777)
  beta-D-fructose 6-phosphate + ATP = beta-D-fructose 1,6-bisphosphate + ADP + H(+) [RHEA:16109]
Step 4 of 4: fructose-bisphosphate aldolase (EC 4.1.2.13). Genes: QVE165_LOCUS25188 (A0A813QET8), QVE165_LOCUS37113 (A0A813QQM3), QVE165_LOCUS8747 (A0A813YAF4), QVE165_LOCUS8560 (A0A813YGF0), QVE165_LOCUS19467 (A0A814N184), QVE165_LOCUS40836 (A0A814QLG3), QVE165_LOCUS23382 (A0A814TCX4), QVE165_LOCUS28777 (A0A815ADN5), QVE165_LOCUS10200 (A0A815IT65)
  beta-D-fructose 1,6-bisphosphate = D-glyceraldehyde 3-phosphate + dihydroxyacetone phosphate [RHEA:14729]

Sub-pathway: D-glyceraldehyde 3-phosphate from glycerone phosphate
Step 1 of 1: triose-phosphate isomerase (EC 5.3.1.1). Genes: QVE165_LOCUS42871 (A0A815SJG1), QVE165_LOCUS42953 (A0A815SN19)
  D-glyceraldehyde 3-phosphate = dihydroxyacetone phosphate [RHEA:18585]

Sub-pathway: pyruvate from D-glyceraldehyde 3-phosphate
Step 1 of 5: glyceraldehyde-3-phosphate dehydrogenase (phosphorylating) (EC 1.2.1.12); glyceraldehyde-3-phosphate dehydrogenase (NAD(P)(+)) (phosphorylating) (EC 1.2.1.59). Genes: QVE165_LOCUS96 (A0A813MY62), QVE165_LOCUS45174 (A0A814Z6M0), QVE165_LOCUS36914 (A0A815KZK1), QVE165_LOCUS41538 (A0A818X870)
  D-glyceraldehyde 3-phosphate + phosphate + NAD(+) = (2R)-3-phospho-glyceroyl phosphate + NADH + H(+) [RHEA:10300]
Step 2 of 5: phosphoglycerate kinase (EC 2.7.2.3). Genes: QVE165_LOCUS24124 (A0A814U8M8), QVE165_LOCUS24198 (A0A819BQS6)
  (2R)-3-phosphoglycerate + ATP = (2R)-3-phospho-glyceroyl phosphate + ADP [RHEA:14801]
Step 5 of 5: pyruvate kinase (EC 2.7.1.40). Genes: QVE165_LOCUS13126 (A0A813P0U3), QVE165_LOCUS12266 (A0A814DAQ9), QVE165_LOCUS13111 (A0A814E6F0), QVE165_LOCUS23252 (A0A814FKK6), QVE165_LOCUS22807 (A0A814SET3)
  pyruvate + ATP = phosphoenolpyruvate + ADP + H(+) [RHEA:18157]

Not placed at a step:
Other members. Genes: QVE165_LOCUS3330 (A0A813RPA6), QVE165_LOCUS20625 (A0A814L6A5), QVE165_LOCUS27244 (A0A814YBV0), QVE165_LOCUS42696 (A0A815SHP8)
